One subsystem of 16bestgem Fistulifera solaris, a genome-scale metabolic model of Fistulifera solaris: 4 reactions and 41 genes.

reaction | equation | compartment | EC | gene rule | PMID
phosphatidylinositol phospholipase C, delta | a 1-phosphatidyl-1D-myo-inositol 4,5-bisphosphate + H2O => a 1,2-diacyl-sn-glycerol + D-myo-inositol (1,4,5)-trisphosphate + H+ | cytosol | - | (FisN_4Hh561 and FisN_4Lh561) or (FisN_1Lh059 and FisN_1Hh059) or (FisN_3Lh483 and FisN_3Hh483 and FisN_15Lh267 and FisN_15Hh267) | -
Phospholipase D | a phosphatidylcholine + H2O => a phosphatidate + choline + H+ | cytosol | - | (FisN_15Hh031 and FisN_15Lh031) or (FisN_9Lh083 and FisN_9Hh083) or (FisN_24Hh061 and FisN_24Lh061) | -
Lecithinase A | a phosphatidylcholine + H2O => a 2-lysophosphatidylcholine + a fatty acid + H+ | cytosol | - | (FisN_29Hh087 and FisN_29Lh087) or (FisN_11Lh341 and FisN_11Hh341) or (FisN_7Lh066 and FisN_5Lu066 and FisN_7Hh066) or (FisN_5Lh055 and FisN_5Hh055) or (FisN_27Lh125 and FisN_27Hh125) or (FisN_21Hh198 and FisN_26Hh016 and FisN_21Lh198 and FisN_26Lh016) or (FisN_5Lh502 and FisN_19Hh219 and FisN_19Lh219 and FisN_24Hh085 and FisN_2Lh461 and FisN_5Hh502 and FisN_2Hh461 and FisN_24Lh085) or (FisN_21Hh198 and FisN_21Lh198) or (FisN_4Lh586 and FisN_4Hh586) or (FisN_26Hh016 and FisN_26Lh016) or (FisN_11Lh128 and FisN_11Hh128) | -
Phosphatidylcholine cholinephosphohydrolase | a phosphatidylcholine + H2O => a 1,2-diacyl-sn-glycerol + phosphocholine + H+ | cytosol | - | FisN_3Lh483 and FisN_3Hh483 and FisN_15Lh267 and FisN_15Hh267 | -

Genes: FisN_4Hh561, FisN_4Lh561, FisN_1Lh059, FisN_1Hh059, FisN_3Lh483, FisN_3Hh483, FisN_15Lh267, FisN_15Hh267, FisN_15Hh031, FisN_15Lh031, FisN_9Lh083, FisN_9Hh083, FisN_24Hh061, FisN_24Lh061, FisN_29Hh087, FisN_29Lh087, FisN_11Lh341, FisN_11Hh341, FisN_7Lh066, FisN_5Lu066, FisN_7Hh066, FisN_5Lh055, FisN_5Hh055, FisN_27Lh125, FisN_27Hh125, FisN_21Hh198, FisN_26Hh016, FisN_21Lh198, FisN_26Lh016, FisN_5Lh502, FisN_19Hh219, FisN_19Lh219, FisN_24Hh085, FisN_2Lh461, FisN_5Hh502, FisN_2Hh461, FisN_24Lh085, FisN_4Lh586, FisN_4Hh586, FisN_11Lh128, FisN_11Hh128

Subsystem: phospholipases